Organism: Hypsibius exemplaris. Proteins placed by automatic annotation (unreviewed entries).

Member: thymidylate synthase (EC 2.1.1.45). Genes: BV898_08090 (A0A1W0WRI9)
  dUMP + (6R)-5,10-methylene-5,6,7,8-tetrahydrofolate = 7,8-dihydrofolate + dTMP [RHEA:12104]

Pathway: dTTP biosynthesis (pyrimidine metabolism) in Hypsibius exemplaris.
